MapMan bin: External stimuli response > symbiont > solute transport > lipid transporter (STR)
Species: Olea europaea
Database: MapMan bin assignment (PLAZA 5.0)
Identifier: 26.10.4.1
Parent bin: External stimuli response > symbiont > solute transport

Genes assigned to this bin (2):
- Oeu024309.1
- Oeu028087.1
